Protein pupylation in Streptomyces hainanensis

Class: Protein modification. Proteins placed by automatic annotation (unreviewed entries).

Other members. Genes: pafA (E1283_05515, A0A4R4TKA3)
